Sphingolipid metabolism - Pediococcus claussenii
KEGG pathway pce00600
Organism: Pediococcus claussenii (Prokaryotes > Bacteria > Bacilli > Pediococcus)
Genes are placed on KEGG's reference pathway by orthology. The organism may not use every step.
Class: Metabolism > Lipid metabolism

Reactions
- Digalactosylceramide => Galactosylceramide. Digalactosylceramide + H2O <=> Galactosylceramide + D-Galactose (R04019, EC 3.2.1.22). Catalysed by alpha-galactosidase: PECL_1663.
- Gangliotriaosylceramide-II3 sulfate => Lactosylceramide sulfate. Gangliotriaosylceramide-II3 sulfate + H2O <=> Lactosylceramide sulfate + N-Acetyl-D-galactosamine (R12963, EC 3.2.1.52). Catalysed by hexosaminidase: PECL_1603.
- Globoside => alpha-D-Galactosyl-(1->4)-beta-D-galactosyl-(1->4)-beta-D-glucosyl-(1<->1)-ceramide. alpha-D-Galactosyl-(1->4)-beta-D-galactosyl-(1->4)-beta-D-glucosyl-(1<->1)-ceramide + N-Acetyl-D-galactosamine <=> Globoside + H2O (R04184, EC 3.2.1.52). Catalysed by hexosaminidase: PECL_1603.
- alpha-D-Galactosyl-(1->4)-beta-D-galactosyl-(1->4)-beta-D-glucosyl-(1<->1)-ceramide => Lactosylceramide. alpha-D-Galactosyl-(1->4)-beta-D-galactosyl-(1->4)-beta-D-glucosyl-(1<->1)-ceramide + H2O <=> D-Galactose + Lactosylceramide (R03618, EC 3.2.1.22). Catalysed by alpha-galactosidase: PECL_1663.
- N-Acetyl-D-galactosaminyl-(N-acetylneuraminyl)-D-galactosyl-D-glucosylceramide => GM3. N-Acetyl-D-galactosaminyl-(N-acetylneuraminyl)-D-galactosyl-D-glucosylceramide + H2O <=> GM3 + N-Acetyl-D-galactosamine (R04586, EC 3.2.1.52). Catalysed by hexosaminidase: PECL_1603.
- GA2 => Lactosylceramide. GA2 + H2O <=> Lactosylceramide + N-Acetyl-D-galactosamine (R03492, EC 3.2.1.52). Catalysed by hexosaminidase: PECL_1603.
